DUMP biosynthesis in Zobellella endophytica

Class: Pyrimidine metabolism. Proteins placed by automatic annotation (unreviewed entries).

Sub-pathway: dUMP from dCTP (dUTP route)
Step 1 of 2: dCTP deaminase (EC 3.5.4.13). Genes: dcd (C7H85_02975, A0A2P7RC33)
  dCTP + H2O + H(+) = dUTP + NH4(+) [RHEA:22680]
Step 2 of 2: dUTP diphosphatase (EC 3.6.1.23). Genes: dut (C7H85_11580, A0A2P7R599)
  dUTP + H2O = dUMP + diphosphate + H(+) [RHEA:10248]
